Organism: Limosilactobacillus gastricus DSM 16045. Proteins placed by automatic annotation (unreviewed entries).

Sub-pathway: (4-hydroxyphenyl)pyruvate from prephenate (NAD(+) route)
Step 1 of 1: prephenate dehydrogenase (EC 1.3.1.12). Genes: FC60_GL000449 (A0A0R1V918)
  prephenate + NAD(+) = 3-(4-hydroxyphenyl)pyruvate + CO2 + NADH [RHEA:13869]

Pathway: L-tyrosine biosynthesis (amino-acid biosynthesis) in Limosilactobacillus gastricus DSM 16045.
